EMBL GEMs Bizionia argentinensis JUB59: genome-scale metabolic model of Bizionia argentinensis JUB59
Built automatically with CarveMe from the RefSeq genome (Machado et al. 2018, PMID 30192979).

The model has 1327 reactions, 1010 metabolites and 531 genes. Metabolites by compartment: cytosol 737, periplasm 162, extracellular space 111.
The model file names no subsystems; reactions are grouped by the subsystem or pathway that their identifiers have in BiGG, VMH, KEGG or MetaCyc, so a group may be only a fragment of its pathway.

Subsystems (reactions, genes):
- Glycerophospholipid metabolism: 120, 11
- Exchange and demand reactions: 111, 0
- Cell Envelope Biosynthesis: 106, 32
- Cofactor and Prosthetic Group Biosynthesis: 105, 90
- Nucleotide Salvage Pathway: 79, 45
- Transport, Inner Membrane: 74, 20
- Transport, Outer Membrane Porin: 57, 4
- Alternate Carbon Metabolism: 51, 37
- Membrane Lipid Metabolism: 43, 29
- Lipopolysaccharide Biosynthesis / Recycling: 43, 21
- Transport: 37, 25
- Inorganic Ion Transport and Metabolism: 31, 18
- Murein Recycling: 30, 15
- Transport, extracellular: 30, 14
- Purine and Pyrimidine Biosynthesis: 23, 20
- Tyrosine, Tryptophan, and Phenylalanine Metabolism: 20, 21
- Reactions with no subsystem: 18, 14
- Methionine Metabolism: 17, 12
- Lysine metabolism: 16, 8
- Arginine and proline metabolism: 16, 13
- Glycolysis / Gluconeogenesis: 16, 18
- Histidine metabolism: 15, 12
- Citric Acid Cycle: 12, 14
- Threonine and Lysine Metabolism: 11, 11
- Transport, Outer Membrane: 10, 2
- Cysteine Metabolism: 10, 15
- Glycine and Serine Metabolism: 9, 9
- Folate Metabolism: 9, 5
- Murein Biosynthesis: 9, 7
- Valine, leucine, and isoleucine metabolism: 8, 6
- Amino acids and related molecules: 8, 5
- 4 hydroxyphenylacetate catabolism: 7, 2
- Lipids: 7, 7
- Aromatic Compounds Degradation, B Ketoadipate pathway: 6, 1
- Vitamins and Cofactor Biosynthesis: 6, 4
- Pyruvate metabolism: 6, 4
- Alanine and Aspartate Metabolism: 6, 11
- Pentose phosphate pathway: 6, 6
- Glutamate metabolism: 6, 6
- NAD Metabolism: 6, 4
- Tyrosine metabolism: 5, 4
- Nitrogen metabolism: 5, 3
- Lysine biosynthesis: 4, 3
- Nucleotide Metabolism: 4, 4
- TCA cycle: 4, 6
- Pyrimidine metabolism: 4, 3
- Valine, leucine and isoleucine degradation: 4, 3
- Anaplerotic Reactions: 4, 5
- Nucleotides and nucleic acids: 3, 3
- Riboflavin metabolism: 3, 3
- Sulfur metabolism: 3, 1
- Purine metabolism: 3, 2
- Methylglyoxal Metabolism: 3, 3
- Sterol Biosynthesis: 3, 1
- Fatty Acid Metabolism: 3, 0
- Oxidative Phosphorylation: 3, 5
- Glycine, serine, alanine, and threonine metabolism: 3, 2
- Fatty acid synthesis: 3, 2
- Fatty Acid Degradation: 2, 3
- Glycerolipid metabolism: 2, 3
- Carbohydrates and related molecules: 2, 1
- Butanoate metabolism: 2, 3
- cyanophycin metabolism: 2, 2
- Membrane bioenergetics: 2, 1
- Folate biosynthesis: 2, 2
- Polyprenyl Metabolism: 2, 1
- Energy Metabolism: 2, 1
- Central Metabolism: 2, 5
- Glutathione metabolism: 2, 1
- Biomass and maintenance functions: 2, 3
- Gluconeogenesis: 2, 2
- Respiration: 2, 2
- Aromatic Compound degradation: 2, 1
- Ubiquinone and other terpenoid-quinone biosynthesis: 1, 1
- Benzoate degradation: 1, 1
- Urea cycle and metabolism of amino groups: 1, 1
- Nucleotides: 1, 1
- Coenzymes and prosthetic groups: 1, 1
- IMP Biosynthesis: 1, 2
- Amino Acid Metabolism: 1, 1
- Redox Metabolism: 1, 2
- Phenylalanine, tyrosine and tryptophan biosynthesis: 1, 2
- Phenylacetyl-CoA pathway: 1, 3
- Tetrahydrobiopterin: 1, 1
- Fatty acid activation: 1, 1
- Membrane Metabolism: 1, 0
- Glyoxylate and dicarboxylate metabolism: 1, 2
- Glyoxylate Metabolism: 1, 0
- Calvin cycle/Pentose phosphate pathway: 1, 0
- Other Amino Acid Metabolism: 1, 1
- Terpenoid backbone biosynthesis: 1, 1
- Fatty acid elongation: 1, 2
- Respiratory chain: 1, 1
- 1 2 Propanediol Catabolism: 1, 0
- Nicotinate and nicotinamide metabolism: 1, 1
- Other: 1, 0
- Nitrite metabolism: 1, 1
- Phenylalanine metabolism: 1, 0
- Homogentisate Pathway: 1, 1
- Propanoate metabolism: 1, 2
- Vitamin B6 metabolism: 1, 2
- Pyridoxine Metabolism: 1, 1
- Lipopolysaccharide biosynthesis: 1, 0
- Cofactor and Prosthetic Group Metabolism: 1, 2
- Tryptophan metabolism: 1, 1
- Aminosugar metabolism: 1, 1

Biomass reaction Biomass reaction: 0.000215957 10-Formyltetrahydrofolate + 0.497466 L-Alanine + 0.000215957 S-Adenosyl-L-methionine + 0.286451 L-Arginine + 0.233442 L-Asparagine + 0.233442 L-Aspartate + 52.4155 ATP + 0.00504062 Calcium + 0.00504062 Chloride + 0.000557809 Coenzyme A + 9.68419e-05 Co2+ + 0.129292 CTP + 0.000686609 Cu2+ + 0.0886878 L-Cysteine + 0.0253397 DATP + 0.0261638 DCTP + 0.0261638 DGTP + 0.0253397 DTTP + 0.000215957 Flavin adenine dinucleotide oxidized + 0.00650293 Fe2+ + 0.00756142 Fe3+ + 0.254849 L-Glutamine + 0.254849 L-Glutamate + 0.59329 Glycine + 0.208303 GTP + 47.0666 H2O + 0.0917461 L-Histidine + 0.281354 L-Isoleucine + 0.189029 Potassium + 0.436303 L-Leucine + 0.332324 L-Lysine + 0.148832 L-Methionine + 0.00840103 Magnesium + 0.000215957 5,10-Methylenetetrahydrofolate + 0.000669178 Mn2+ + 9.68419e-05 Menaquinol 8 + 0.00177318 Nicotinamide adenine dinucleotide + 0.000432883 Nicotinamide adenine dinucleotide phosphate + 0.179414 L-Phenylalanine + 0.214074 L-Proline + 0.000215957 Pyridoxal 5'-phosphate + 0.000215957 Riboflavin + 0.208977 L-Serine + 0.004201 Sulfate + 0.000215957 5,6,7,8-Tetrahydrofolate + 0.000215957 Thiamine diphosphate + 0.245675 L-Threonine + 0.0550478 L-Tryptophan + 0.133541 L-Tyrosine + 0.0968419 Undecaprenyl-diphospho-N-acetylmuramoyl-(N-acetylglucosamine)-L-ala-D-glu-meso-2,6-diaminopimeloyl-D-ala-D-ala + 0.139553 UTP + 0.409798 L-Valine + 0.000330231 Zinc => 52.2462 ADP + 52.2462 H+ + 52.242 Phosphate + 0.749462 Diphosphate